1-deoxy-D-xylulose 5-phosphate biosynthesis in Idiomarina seosinensis

Class: Metabolic intermediate biosynthesis. Proteins placed by automatic annotation (unreviewed entries).

Sub-pathway: 1-deoxy-D-xylulose 5-phosphate from D-glyceraldehyde 3-phosphate and pyruvate
Step 1 of 1: 1-deoxy-D-xylulose-5-phosphate synthase (EC 2.2.1.7). Genes: dxs (CWI81_09920, A0A432ZBJ7)
  D-glyceraldehyde 3-phosphate + pyruvate + H(+) = 1-deoxy-D-xylulose 5-phosphate + CO2 [RHEA:12605]
